One subsystem of AGORA2 Peptoniphilus harei ACS 146 V Sch2b, a genome-scale metabolic model of Peptoniphilus harei ACS 146 V Sch2b, version 2.01: 10 reactions and 8 genes.
Reactions are grouped by the subsystem they have in other AGORA2 strains.

reaction | equation | compartment | EC | gene rule | PMID
acyl-CoA dehydrogenase (Isobutiryl-CoA) | 2 isobutyryl-CoA(4-) + O2 → 2 2-Methylprop-2-enoyl-CoA + 2 H2O | cytoplasm | 1.3.8.1 | g.3675.peg.150 or g.3675.peg.501 or g.3675.peg.681 | -
Isoleucine Transaminase | 2-Oxoglutarate + L-isoleucine ⇌ 3-methyl-2-oxopentanoate + L-glutamate | cytoplasm | 2.6.1.42 | 908338.3.1172_18.peg | -
2-oxoisovalerate dehydrogenase (acylating; 3-methyl-2-oxopentanoate) | 3-methyl-2-oxopentanoate + CoA + NAD+ → 2-methylbutanoyl-CoA(4-) + CO2 + NADH | cytoplasm | 1.2.1.25 | - | -
(S)-2-methylbutanoyl-CoA:oxygen 2,3-oxidoreductase | 2 2-methylbutanoyl-CoA(4-) + O2 → 2 2-methylcrotonoyl-CoA(4-) + 2 H2O | cytoplasm | 1.3.8.1 | g.3675.peg.150 or g.3675.peg.501 or g.3675.peg.681 | -
Leucine Transaminase | 2-Oxoglutarate + L-leucine ⇌ 4-methyl-2-oxopentanoate + L-glutamate | cytoplasm | 2.6.1.42, 2.6.1.6, 2.6.1.67 | 908338.3.1172_18.peg | -
2-oxoisovalerate dehydrogenase (acylating; 4-methyl-2-oxopentaoate) | 4-methyl-2-oxopentanoate + CoA + NAD+ ⇌ CO2 + Isovaleryl-CoA + NADH | cytoplasm | 1.2.1.25 | - | -
Valine Transaminase | 2-Oxoglutarate + L-valine ⇌ 3-methyl-2-oxobutanoate + L-glutamate | cytoplasm | 2.6.1.42, 2.6.1.6 | 908338.3.1172_18.peg | -
2-Methylacetyl-CoA thiolase | 2-methylacetoacetyl-CoA(4-) + CoA → Acetyl-CoA + Propanoyl-CoA | cytoplasm | 2.3.1.16 | g.3675.peg.517 | -
Methylmalonyl Coenzyme A Decarboxylase | H+ + (S)-methylmalonyl-CoA(5-) → CO2 + Propanoyl-CoA | cytoplasm | 4.1.1.9 | g.3675.peg.73 | -
methylmalonate-semialdehyde dehydrogenase (propanol) | CoA + NAD+ + Propanal → H+ + NADH + Propanoyl-CoA | cytoplasm | 1.2.1.27 | g.3675.peg.586 or g.3675.peg.334 | -

Genes: g.3675.peg.150, g.3675.peg.501, g.3675.peg.681, 908338.3.1172_18.peg, g.3675.peg.517, g.3675.peg.73, g.3675.peg.586, g.3675.peg.334

Subsystem: Valine, leucine, and isoleucine metabolism